Nucleotide excision repair - Bradymonas sediminis
KEGG pathway bsed03420
Organism: Bradymonas sediminis (Prokaryotes > Bacteria > Deltaproteobacteria > Bradymonas)
Genes are placed on KEGG's reference pathway by orthology. The organism may not use every step.
Only part of this genome's gene assignments is listed here.
Class: Genetic Information Processing > Replication and repair

[Genes]
- DN745_01650: hypothetical protein [K01972; EC 6.5.1.2]
- DN745_17815: DNA polymerase I [K02335; EC 2.7.7.7]
- DN745_08855: ATP-dependent DNA helicase Rep [K03657; EC 5.6.2.4]
- DN745_09910: ATP-dependent helicase [K03657; EC 5.6.2.4]
- DN745_18640: ATP-dependent DNA helicase PcrA [K03657; EC 5.6.2.4]
- mfd (DN745_00585): transcription-repair coupling factor [K03723; EC 5.6.2.4]
- DN745_02350: helicase [K10843; EC 5.6.2.4]
